RNA degradation - Loigolactobacillus backii
KEGG pathway lbt03018
Organism: Loigolactobacillus backii (Prokaryotes > Bacteria > Bacilli > Loigolactobacillus)
Projected from a reference pathway through KEGG orthologs, so not all of it need apply to this organism.
Class: Genetic Information Processing > Folding, sorting and degradation

The correct processing, quality control and turnover of cellular RNA molecules are critical to many aspects in the expression of genetic information. In eukaryotes, two major pathways of mRNA decay exist and both pathways are initiated by poly(A) shortening of the mRNA. In the 5' to 3' pathway, this is followed by decapping which then permits the 5' to 3' exonucleolytic degradation of transcripts. In the 3' to 5' pathway, the exosome, a large multisubunit complex, plays a key role. The exosome exists in archaeal cells, too. In bacteria, endoribonuclease E, a key enzyme involved in RNA decay and processing, organizes a protein complex called degradosome. RNase E or R interacts with the phosphate-dependent exoribonuclease polynucleotide phosphorylase, DEAD-box helicases, and additional factors in the RNA-degrading complex.

[Genes]
AYR52_01060: phosphopyruvate hydratase [K01689; EC 4.2.1.11]
AYR52_12500: phosphopyruvate hydratase [K01689; EC 4.2.1.11]
AYR52_06590: ribonuclease R [K12573; EC 3.1.13.1]
AYR52_08265: DEAD/DEAH box helicase [K05592; EC 5.6.2.7]
AYR52_07935: ATP-dependent DNA helicase RecQ [K03654; EC 5.6.2.4]
AYR52_04500: recombinase RecQ [K03654; EC 5.6.2.4]
AYR52_08310: transcription termination factor Rho [K03628]
AYR52_06815: ribonuclease Y [K18682; EC 3.1.-.-]
AYR52_05175: RNase J family beta-CASP ribonuclease [K12574; EC 3.1.-.-]
AYR52_05295: ribonuclease J [K12574; EC 3.1.-.-]
AYR52_04560: ATP-dependent 6-phosphofructokinase [K00850; EC 2.7.1.11]
dnaK (AYR52_04855): molecular chaperone DnaK [K04043]
groEL (AYR52_02185): molecular chaperone GroEL [K04077; EC 5.6.1.7]
AYR52_00015: RNA degradosome polyphosphate kinase [K00937; EC 2.7.4.1]
